Gluconeogenesis in Haemophilus influenzae 477

Genome GCF_000931575.1 (Gammaproteobacteria); 3 of 6 orthologous groups present.

- PckA, Phosphoenolpyruvate carboxykinase, ATP-dependent (COG1866; EC 4.1.1.49): NTHI477_RS04420 (WP_005648384.1, 538 aa)
- Fbp, Fructose-1,6-bisphosphatase (COG0158; EC 3.1.3.11): NTHI477_RS02535 (WP_005660494.1, 334 aa)
- SuhB, Archaeal fructose-1,6-bisphosphatase (COG0483; EC 3.1.3.11): NTHI477_RS03800 (WP_005631453.1, 267 aa)
Not found in this genome: PpsA (COG0574), PckG (COG1274), FbpC (COG3855)
